Pathway: Propanoate metabolism - Chondrus crispus (carragheen)
KEGG pathway ccp00640
Organism: Chondrus crispus (carragheen) (Eukaryotes > Plants > Red algae > Florideophyceae)
Genes are placed on KEGG's reference pathway by orthology. The organism may not use every step.
Only part of this genome's gene assignments is listed here.
Class: Metabolism > Carbohydrate metabolism

Reactions:
* Propanoyl-CoA <=> Propenoyl-CoA. Propanoyl-CoA + Oxygen <=> Propenoyl-CoA + Hydrogen peroxide (R12356, EC 1.3.3.6). Catalysed by acyl-CoA oxidase: CHC_T00007910001, CHC_T00008400001, CHC_T00008478001, CHC_T00008935001, CHC_T00009142001, CHC_T00009531001.
* 3-Hydroxypropionyl-CoA => 3-Hydroxypropanoate. 3-Hydroxypropanoate + CoA <=> 3-Hydroxypropionyl-CoA + H2O (R03158, EC 3.1.2.4). Catalysed by 3-hydroxyisobutyryl-CoA hydrolase: CHC_T00008307001.
* Propanoyl-CoA <=> Propionyladenylate. Propionyladenylate + CoA <=> AMP + Propanoyl-CoA (R00926, EC 6.2.1.1). Catalysed by acetyl-CoA synthetase: CHC_T00008320001.
* Propionyladenylate <=> Propanoate. ATP + Propanoate <=> Diphosphate + Propionyladenylate (R01354, EC 6.2.1.1). Catalysed by acetyl-CoA synthetase: CHC_T00008320001.
* Thiamin diphosphate + 2-Oxobutanoate => 2-(alpha-Hydroxypropyl)thiamine diphosphate. 2-Oxobutanoate + Thiamin diphosphate <=> 2-(alpha-Hydroxypropyl)thiamine diphosphate + CO2 (R10996, EC 1.2.4.4). Catalysed by 2-oxoisovalerate dehydrogenase E1 component subunit alpha: CHC_T00006349001; 2-oxoisovalerate dehydrogenase E1 component subunit beta: CHC_T00008584001.
* 2-(alpha-Hydroxypropyl)thiamine diphosphate + Enzyme N6-(lipoyl)lysine <=> Enzyme N6-(S-propyldihydrolipoyl)lysine + Thiamin diphosphate (R10997, EC 1.2.4.4). Catalysed by 2-oxoisovalerate dehydrogenase E1 component subunit alpha: CHC_T00006349001; 2-oxoisovalerate dehydrogenase E1 component subunit beta: CHC_T00008584001.
* Enzyme N6-(dihydrolipoyl)lysine => Enzyme N6-(lipoyl)lysine. Enzyme N6-(dihydrolipoyl)lysine + NAD+ <=> Enzyme N6-(lipoyl)lysine + NADH + H+ (R07618, EC 1.8.1.4). Catalysed by dihydrolipoyl dehydrogenase: CHC_T00008441001, CHC_T00010287001.
* Acetyl-CoA => Malonyl-CoA. ATP + Acetyl-CoA + HCO3- <=> ADP + Orthophosphate + Malonyl-CoA (R00742, EC 6.4.1.2). Catalysed by acetyl-CoA carboxylase, biotin carboxylase subunit: CHC_T00007145001; acetyl-CoA carboxylase / biotin carboxylase 1: CHC_T00009359001.
* Succinate <=> Succinyl-CoA. GTP + Succinate + CoA <=> GDP + Orthophosphate + Succinyl-CoA (R00432, EC 6.2.1.4). Catalysed by succinyl-CoA synthetase alpha subunit: CHC_T00009212001; succinyl-CoA synthetase beta subunit: CHC_T00008602001.
